Pathway: Novobiocin biosynthesis - Cytophaga hutchinsonii
KEGG pathway chu00401
Organism: Cytophaga hutchinsonii (Prokaryotes > Bacteria > Bacteroidota > Cytophaga)
Projected from a reference pathway through KEGG orthologs, so not all of it need apply to this organism.
Class: Metabolism > Biosynthesis of other secondary metabolites

## Reactions
  L-Tyrosine <=> 3-(4-Hydroxyphenyl)pyruvate. L-Tyrosine + 2-Oxoglutarate <=> 3-(4-Hydroxyphenyl)pyruvate + L-Glutamate (R00734, EC 2.6.1.1, 2.6.1.9). Catalysed by aspartate aminotransferase: aspB (CHU_0784); histidinol-phosphate aminotransferase: hisC (CHU_1269).
